Starch and sucrose metabolism - Ligilactobacillus animalis
KEGG pathway lani00500
Organism: Ligilactobacillus animalis (Prokaryotes > Bacteria > Bacilli > Ligilactobacillus)
Derived from the reference map by orthology, which does not show that the pathway is active here.
Only part of this genome's gene assignments is listed here.
Class: Metabolism > Carbohydrate metabolism

[Glycogen biosynthesis, glucose-1P => glycogen/starch (module M00854, complete in this genome)]
Step 1: D-Glucose 1-phosphate => UDP-glucose. UTP + D-Glucose 1-phosphate <=> Diphosphate + UDP-glucose (R00289, EC 2.7.7.9). Catalysed by UTP--glucose-1-phosphate uridylyltransferase: galU (FAX13_02340).
Step 2: UDP-glucose => Amylose. Reaction R00292.
Step 3: From the substrate of step 1: D-Glucose 1-phosphate => ADP-glucose. ATP + D-Glucose 1-phosphate <=> Diphosphate + ADP-glucose (R00948, EC 2.7.7.27). Catalysed by glucose-1-phosphate adenylyltransferase: glgD (FAX13_02635).
Step 4: ADP-glucose => Amylose. ADP-glucose + Amylose <=> ADP + Amylose (R02421, EC 2.4.1.21). Catalysed by starch synthase: glgA (FAX13_02640).
Step 5: Amylose <=> Starch (R02110, EC 2.4.1.18). Catalysed by 1,4-alpha-glucan branching enzyme: glgB (FAX13_02625).

[Further reactions]
* beta-D-Glucose 1-phosphate <=> D-Glucose 6-phosphate (R11310, EC 5.4.2.6). Catalysed by beta-phosphoglucomutase: pgmB (FAX13_10235).
* alpha,alpha'-Trehalose 6-phosphate => D-Glucose + D-Glucose 6-phosphate. H2O + alpha,alpha'-Trehalose 6-phosphate <=> D-Glucose + D-Glucose 6-phosphate (R00837, EC 3.2.1.122). Catalysed by maltose-6'-phosphate glucosidase: FAX13_10400.
* alpha,alpha-Trehalose => alpha,alpha'-Trehalose 6-phosphate. alpha,alpha-Trehalose + Protein N(pi)-phospho-L-histidine <=> alpha,alpha'-Trehalose 6-phosphate + Protein histidine (R02780, EC 2.7.1.201). Catalysed by sugar PTS system EIIA component: FAX13_09040.
* 6-Phospho-beta-D-glucosyl-(1,4)-D-glucose => D-Glucose 6-phosphate + D-Glucose. 6-Phospho-beta-D-glucosyl-(1,4)-D-glucose + H2O <=> D-Glucose + D-Glucose 6-phosphate (R00839, EC 3.2.1.86). Catalysed by 6-phospho-beta-glucosidase: FAX13_01250, FAX13_07075, FAX13_08160, FAX13_10655.
* Starch <=> Dextrin + Maltose (R02112, EC 3.2.1.133). Catalysed by cyclomaltodextrinase / maltogenic alpha-amylase / neopullulanase: FAX13_09985, FAX13_09995.
* Maltose => D-Glucose. Maltose + H2O <=> 2 D-Glucose (R00028, EC 3.2.1.20). Catalysed by alpha-glucosidase: FAX13_10000.
* Maltose => Maltose 6'-phosphate. Protein N(pi)-phospho-L-histidine + Maltose <=> Protein histidine + Maltose 6'-phosphate (R04111, EC 2.7.1.208). Catalysed by alpha-glucoside PTS system EIICB component: FAX13_10405; sugar PTS system EIIA component: FAX13_09040.
* Maltose 6'-phosphate => D-Glucose + D-Glucose 6-phosphate. H2O + Maltose 6'-phosphate <=> D-Glucose + D-Glucose 6-phosphate (R00838, EC 3.2.1.122). Catalysed by maltose-6'-phosphate glucosidase: FAX13_10400.
* Cyclomaltodextrin => Maltodextrin. Cyclomaltodextrin + H2O <=> Maltodextrin (R03122, EC 3.2.1.54). Catalysed by cyclomaltodextrinase / maltogenic alpha-amylase / neopullulanase: FAX13_09985, FAX13_09995.
* Maltodextrin => Maltose. Maltodextrin + H2O <=> Maltose (R11262, EC 3.2.1.133). Catalysed by cyclomaltodextrinase / maltogenic alpha-amylase / neopullulanase: FAX13_09985, FAX13_09995.
* Sucrose => D-Glucose + D-Fructose. Sucrose + H2O <=> D-Fructose + D-Glucose (R00801, EC 3.2.1.20, 3.2.1.26). Catalysed by alpha-glucosidase: FAX13_10000; beta-fructofuranosidase: FAX13_09655, FAX13_10015.
* Sucrose 6-phosphate => D-Fructose + D-Glucose 6-phosphate. Sucrose 6-phosphate + H2O <=> D-Fructose + D-Glucose 6-phosphate (R03921, EC 3.2.1.26). Catalysed by beta-fructofuranosidase: FAX13_09655, FAX13_10015.

[Modules complete in this genome]
* Glycogen biosynthesis, glucose-1P => glycogen/starch (M00854)
